# Citrate cycle (TCA cycle) - Bacillus selenitireducens
KEGG pathway bse00020
Organism: Bacillus selenitireducens (Prokaryotes > Bacteria > Bacilli > Salisediminibacterium)
Genes are placed on KEGG's reference pathway by orthology. The organism may not use every step.
Class: Metabolism > Carbohydrate metabolism

The citrate cycle (TCA cycle, Krebs cycle) is an important aerobic pathway for the final steps of the oxidation of carbohydrates and fatty acids. The cycle starts with acetyl-CoA, the activated form of acetate, derived from glycolysis and pyruvate oxidation for carbohydrates and from beta oxidation of fatty acids. The two-carbon acetyl group in acetyl-CoA is transferred to the four-carbon compound of oxaloacetate to form the six-carbon compound of citrate. In a series of reactions two carbons in citrate are oxidized to CO2 and the reaction pathway supplies NADH for use in the oxidative phosphorylation and other metabolic processes. The pathway also supplies important precursor metabolites including 2-oxoglutarate. At the end of the cycle the remaining four-carbon part is transformed back to oxaloacetate. According to the genome sequence data, many organisms seem to lack genes for the full cycle, but contain genes for specific segments.

Citrate cycle (TCA cycle, Krebs cycle) (module M00009, complete in this genome):
Step 1: Acetyl-CoA + Oxaloacetate <=> Citrate. Citrate + CoA <=> Acetyl-CoA + H2O + Oxaloacetate (R00351, EC 2.3.3.1, 2.3.3.5). Catalysed by citrate synthase: Bsel_1353.
Step 2: Citrate <=> Isocitrate. Citrate <=> cis-Aconitate + H2O (R01325, EC 4.2.1.3). Catalysed by aconitate hydratase: Bsel_1873. Then: Isocitrate <=> cis-Aconitate + H2O (R01900, EC 4.2.1.3). Catalysed by aconitate hydratase: Bsel_1873. Alternatively: Citrate <=> Isocitrate (R01324, EC 4.2.1.3). Catalysed by aconitate hydratase: Bsel_1873.
Step 3: Isocitrate => 2-Oxoglutarate. Isocitrate + NADP+ <=> Oxalosuccinate + NADPH + H+ (R01899, EC 1.1.1.42). Catalysed by isocitrate dehydrogenase: Bsel_1354. Then: Oxalosuccinate <=> 2-Oxoglutarate + CO2 (R00268, EC 1.1.1.42). Catalysed by isocitrate dehydrogenase: Bsel_1354. Alternatively: Isocitrate + NADP+ <=> 2-Oxoglutarate + CO2 + NADPH + H+ (R00267, EC 1.1.1.42). Catalysed by isocitrate dehydrogenase: Bsel_1354.
Step 4: 2-Oxoglutarate + Enzyme N6-(lipoyl)lysine => [Dihydrolipoyllysine-residue succinyltransferase] S-succinyldihydrolipoyllysine. 2-Oxoglutarate + Thiamin diphosphate <=> 3-Carboxy-1-hydroxypropyl-ThPP + CO2 (R00621, EC 1.2.4.2). Catalysed by 2-oxoglutarate dehydrogenase E1 component: Bsel_2045. Then: 3-Carboxy-1-hydroxypropyl-ThPP + Enzyme N6-(lipoyl)lysine <=> [Dihydrolipoyllysine-residue succinyltransferase] S-succinyldihydrolipoyllysine + Thiamin diphosphate (R03316, EC 1.2.4.2). Catalysed by 2-oxoglutarate dehydrogenase E1 component: Bsel_2045. Alternatively: 2-Oxoglutarate + Enzyme N6-(lipoyl)lysine <=> [Dihydrolipoyllysine-residue succinyltransferase] S-succinyldihydrolipoyllysine + CO2 (R01700, EC 1.2.4.2). Catalysed by 2-oxoglutarate dehydrogenase E1 component: Bsel_2045.
Step 5: [Dihydrolipoyllysine-residue succinyltransferase] S-succinyldihydrolipoyllysine <=> Succinyl-CoA + Enzyme N6-(dihydrolipoyl)lysine. Succinyl-CoA + Enzyme N6-(dihydrolipoyl)lysine <=> CoA + [Dihydrolipoyllysine-residue succinyltransferase] S-succinyldihydrolipoyllysine (R02570, EC 2.3.1.61). Catalysed by 2-oxoglutarate dehydrogenase E2 component (dihydrolipoamide succinyltransferase): Bsel_2044.
Step 6: Enzyme N6-(dihydrolipoyl)lysine <=> Enzyme N6-(lipoyl)lysine. Enzyme N6-(dihydrolipoyl)lysine + NAD+ <=> Enzyme N6-(lipoyl)lysine + NADH + H+ (R07618, EC 1.8.1.4). Catalysed by dihydrolipoyl dehydrogenase: Bsel_1605, Bsel_2254.
Alternative to steps 4-5: 2-Oxoglutarate <=> Succinyl-CoA. 2 Reduced ferredoxin + Succinyl-CoA + CO2 + 2 H+ <=> 2 Oxidized ferredoxin + 2-Oxoglutarate + CoA (R01197, EC 1.2.7.11, 1.2.7.3). Catalysed by 2-oxoglutarate/2-oxoacid ferredoxin oxidoreductase subunit alpha: Bsel_1816, Bsel_2159, Bsel_2852; 2-oxoglutarate/2-oxoacid ferredoxin oxidoreductase subunit beta: Bsel_1817, Bsel_2158, Bsel_2851; 2-oxoglutarate ferredoxin oxidoreductase subunit delta: Bsel_2160; 2-oxoglutarate ferredoxin oxidoreductase subunit gamma: Bsel_2157.
Step 7: Succinyl-CoA <=> Succinate. ATP + Succinate + CoA <=> ADP + Orthophosphate + Succinyl-CoA (R00405, EC 6.2.1.5). Catalysed by succinyl-CoA synthetase alpha subunit: Bsel_1731; succinyl-CoA synthetase beta subunit: Bsel_1730.
Step 8: Succinate <=> Fumarate. Quinone + Succinate <=> Hydroquinone + Fumarate (R02164, EC 1.3.5.1). Catalysed by succinate dehydrogenase flavoprotein subunit: Bsel_0614, Bsel_1403; succinate dehydrogenase iron-sulfur subunit: Bsel_0615, Bsel_1404; succinate dehydrogenase cytochrome b subunit: Bsel_0613, Bsel_1402.
Step 9: Fumarate <=> (S)-Malate. (S)-Malate <=> Fumarate + H2O (R01082, EC 4.2.1.2). Catalysed by fumarate hydratase, class II: Bsel_2052.
Step 10: (S)-Malate => Oxaloacetate. (S)-Malate + NAD+ <=> Oxaloacetate + NADH + H+ (R00342, EC 1.1.1.37). Catalysed by malate dehydrogenase: Bsel_1355. Alternatively: (S)-Malate + Quinone <=> Oxaloacetate + Hydroquinone (R00361, EC 1.1.5.4). Catalysed by malate dehydrogenase (quinone): Bsel_3290.

Pyruvate oxidation, pyruvate => acetyl-CoA (module M00307, complete in this genome):
Step 1: Pyruvate + Thiamin diphosphate => 2-(alpha-Hydroxyethyl)thiamine diphosphate. Pyruvate + Thiamin diphosphate <=> 2-(alpha-Hydroxyethyl)thiamine diphosphate + CO2 (R00014, EC 1.2.4.1). Catalysed by pyruvate dehydrogenase E1 component subunit alpha: Bsel_1602; pyruvate dehydrogenase E1 component subunit beta: Bsel_1603.
Step 2: 2-(alpha-Hydroxyethyl)thiamine diphosphate + Enzyme N6-(lipoyl)lysine <=> [Dihydrolipoyllysine-residue acetyltransferase] S-acetyldihydrolipoyllysine + Thiamin diphosphate (R03270, EC 1.2.4.1). Catalysed by pyruvate dehydrogenase E1 component subunit alpha: Bsel_1602; pyruvate dehydrogenase E1 component subunit beta: Bsel_1603.
Step 3: [Dihydrolipoyllysine-residue acetyltransferase] S-acetyldihydrolipoyllysine <=> Acetyl-CoA + Enzyme N6-(dihydrolipoyl)lysine. Acetyl-CoA + Enzyme N6-(dihydrolipoyl)lysine <=> CoA + [Dihydrolipoyllysine-residue acetyltransferase] S-acetyldihydrolipoyllysine (R02569, EC 2.3.1.12). Catalysed by pyruvate dehydrogenase E2 component (dihydrolipoyllysine-residue acetyltransferase): Bsel_0600, Bsel_1604.
Alternative to steps 1-3: Pyruvate => Acetyl-CoA. Pyruvate + CoA + NAD+ <=> Acetyl-CoA + CO2 + NADH + H+ (R00209, EC 1.2.1.104). Catalysed by pyruvate dehydrogenase E1 component subunit alpha: Bsel_1602; pyruvate dehydrogenase E1 component subunit beta: Bsel_1603; dihydrolipoyl dehydrogenase: Bsel_1605, Bsel_2254; pyruvate dehydrogenase E2 component (dihydrolipoyllysine-residue acetyltransferase): Bsel_0600, Bsel_1604. Alternatively: 2 Reduced ferredoxin + Acetyl-CoA + CO2 + 2 H+ <=> 2 Oxidized ferredoxin + Pyruvate + CoA (R01196, EC 1.2.7.1, 1.2.7.11). Catalysed by pyruvate ferredoxin oxidoreductase alpha subunit: Bsel_1899; pyruvate ferredoxin oxidoreductase gamma subunit: Bsel_1900; 2-oxoglutarate/2-oxoacid ferredoxin oxidoreductase subunit alpha: Bsel_1816, Bsel_2159, Bsel_2852; 2-oxoglutarate/2-oxoacid ferredoxin oxidoreductase subunit beta: Bsel_1817, Bsel_2158, Bsel_2851.
Step 4: Enzyme N6-(dihydrolipoyl)lysine <=> Enzyme N6-(lipoyl)lysine. Reaction R07618 (Bsel_1605, Bsel_2254), as in step 6 of module M00009.

Compounds on the reference map, across all species:
Pyruvate; Acetyl-CoA; 2-Oxoglutarate; Oxaloacetate; Succinate; Thiamin diphosphate; Phosphoenolpyruvate; Succinyl-CoA; Fumarate; (S)-Malate; Citrate; Isocitrate; cis-Aconitate; 2-(alpha-Hydroxyethyl)thiamine diphosphate; Oxalosuccinate; 3-Carboxy-1-hydroxypropyl-ThPP; Enzyme N6-(lipoyl)lysine; Enzyme N6-(dihydrolipoyl)lysine; [Dihydrolipoyllysine-residue succinyltransferase] S-succinyldihydrolipoyllysine; [Dihydrolipoyllysine-residue acetyltransferase] S-acetyldihydrolipoyllysine

Modules complete in this genome:
Citrate cycle, first carbon oxidation, oxaloacetate => 2-oxoglutarate (M00010)
Citrate cycle, second carbon oxidation, 2-oxoglutarate => oxaloacetate (M00011)
Citrate cycle (TCA cycle, Krebs cycle) (M00009)
Pyruvate oxidation, pyruvate => acetyl-CoA (M00307)

Related pathways:
Glycolysis / Gluconeogenesis; Ascorbate and aldarate metabolism; Fatty acid biosynthesis; Fatty acid degradation; Oxidative phosphorylation; Arginine biosynthesis; Alanine, aspartate and glutamate metabolism; Valine, leucine and isoleucine degradation; Tyrosine metabolism; D-Amino acid metabolism; Glyoxylate and dicarboxylate metabolism
